# Cobalamin transport and metabolism - Lacipirellula limnantheis
KEGG pathway llh04980
Organism: Lacipirellula limnantheis (Prokaryotes > Bacteria > Planctomycetota > Lacipirellula)
Projected from a reference pathway through KEGG orthologs, so not all of it need apply to this organism.
Class: Organismal Systems > Digestive system

Interactions and regulation (reference wiring, genes placed by orthology):
yvqK activates Cob(II)alamin by binding.
Cobamide coenzyme binds argK.

Genes:
metH (I41_43700): Methionine synthase [K00548; EC 2.1.1.13]
yvqK (I41_04340): Cob(I)yrinic acid a,c-diamide adenosyltransferase [K00798; EC 2.5.1.17]
argK (I41_49040): GTPase [K07588; EC 3.6.5.-]
